Pathway: Endocytosis - Gadus morhua (Atlantic cod)
KEGG pathway gmh04144
Organism: Gadus morhua (Atlantic cod) (Eukaryotes > Animals > Fishes > other Teleostei)
The steps and any description are KEGG's general ones. This genome's genes are matched to them by orthology.
Class: Cellular Processes > Transport and catabolism

[Interactions and regulation (reference wiring, genes placed by orthology)]
- tgfbr1b/115535727 [TGFBR2] phosphorylates smad2/smad3a.
- The complex of sh3kbp1 + sh3gl2b group (sh3gl2b, sh3gl2a, sh3gl1b, sh3gl3a, sh3glb1a, sh3glb2b, 115549453 [SH3GL], 115544369 [SH3GLB1], 115553470 [SH3GLB2]) + cbl group (cbl, cblb, cblc, 115546788 [CBL]) binds pdgfra group (pdgfra, fgfr2, fgfr3, igf1ra).
- The complex of epn3a group (epn3a, epn3b, epn1a, epn2) + eps15 group (eps15, eps15l1a, 115548377 [EPS15], 115549570 [EPS15]) binds pdgfra group.
- The complex of clta group (clta, cltb, cltcl1, cltca, 115561405 [CLTC]) + ap2a1 group (ap2a1, ap2m1b, ap2s1, 115558380 [AP2A], 115546892 [AP2B1], 115549660 [AP2M1]) binds ehd2b/115560679 [EHD2].
- cblb group (cbl, cblb, cblc, nedd4a, nedd4l, mdm2, traf6, rnf41, itchb, itcha, smurf1, smurf2, wwp1, 115546788 [CBL]) ubiquitinates pdgfra group.
- The complex of ldlrap1a group (ldlrap1a, ldlrap1b, si:dkey-19b23.8, si:dkey-71h2.2) + dab2 binds ldlra/ldlrb.
- The complex of grk7b group (grk7b, grk7a, grk3, grk6, 115533094 [GRK1_7]) + arrb2a/arrb1 phosphorylates cxcr4 group (cxcr4, 115554702 [CCR5], 115533175 [CXCR2], 115542249 [CXCR2], 115549499 [CXCR4]).
- src phosphorylates cav1 group (cav1, cav4b, cav2, cav4a, cav3, 115557039 [CAV2]).
- ehd3 binds rbsn.
- rbsn binds rab4a and ehd1a.
- rab4a binds rufy1/rufy2.
- ehd1a binds rab11fip1b group (rab11fip1b, rab11fip5a, rab11fip1a, rab11fip5b, 115538580 [RAB11FIP1_2_5], 115538581 [RAB11FIP1_2_5]).
- rab11fip1b group binds rab11a group (rab11a, rab11al, rab11bb, 115558659 [RAB11A], 115555203 [RAB11B], 115555445 [RAB11B]).
- vps45 binds rbsn.
- chmp5b/chmp5a binds vps4b/vps4a/115556024 [VPS4].
- vps4b/vps4a/115556024 [VPS4] binds vta1.
- chmp7 binds chmp4b/chmp4c/115557320 [CHMP4A_B].
- chmp4b/chmp4c/115557320 [CHMP4A_B] binds pdcd6ip.
- chmp1b/chmp1a/115552780 [CHMP1] binds the complex of vps4b/vps4a/115556024 [VPS4] + vta1 and chmp2a/chmp2ba.
- hgs binds stam2/stam.
- mvb12a/mvb12ba/mvb12bb binds pdcd6ip.

[Genes]
- 115536219: LOW QUALITY PROTEIN: phosphatidylinositol 4-phosphate 5-kinase type-1 alpha-like [K00889; EC 2.7.1.68]
- pip5k1ba (115542484): phosphatidylinositol 4-phosphate 5-kinase type-1 beta-like isoform X1 [K00889; EC 2.7.1.68]
- pip5k1bb (115546025): phosphatidylinositol 4-phosphate 5-kinase type-1 beta-like [K00889; EC 2.7.1.68]
- 115548671: phosphatidylinositol 4-phosphate 5-kinase type-1 gamma-like [K00889; EC 2.7.1.68]
- pip5k1ab (115554652): phosphatidylinositol 4-phosphate 5-kinase type-1 alpha-like isoform X1 [K00889; EC 2.7.1.68]
- pip5k1ca (115555201): (RefSeq) phosphatidylinositol 4-phosphate 5-kinase type-1 gamma isoform X1 [K00889; EC 2.7.1.68]
- grk7b (115528939): rhodopsin kinase 1-like [K00909; EC 2.7.11.14]
- 115533094: rhodopsin kinase-like [K00909; EC 2.7.11.14]
- grk7a (115549617): rhodopsin kinase 1-like [K00909; EC 2.7.11.14]
- grk3 (115531947): beta-adrenergic-receptor kinase [K00910; EC 2.7.11.15]
- pld1b (115537366): (RefSeq) phospholipase D1 [K01115; EC 3.1.4.4]
- pld1a (115543755): phospholipase D1-like [K01115; EC 3.1.4.4]
- pld2 (115547294): (RefSeq) phospholipase D2 isoform X1 [K01115; EC 3.1.4.4]
- dnm1a (115532247): (RefSeq) dynamin-1 isoform X1 [K01528; EC 3.6.5.5]
- 115545923: dynamin-1-like isoform X1 [K01528; EC 3.6.5.5]
- 115550554: GTPase HRas [K02833]
- traf6 (115558831): (RefSeq) TNF receptor-associated factor 6 [K03175; EC 2.3.2.27]
- 115535376: heat shock 70 kDa protein 1 [K03283]
- 115546993: LOW QUALITY PROTEIN: heat shock cognate 71 kDa protein-like [K03283]
- 115546994: heat shock cognate 70 kDa protein [K03283]
- hspa1b (115552416): heat shock 70 kDa protein 1-like [K03283]
- 115560999: heat shock 70 kDa protein 1-like [K03283]
- 115561003: heat shock 70 kDa protein 1-like [K03283]
- 115561011: heat shock 70 kDa protein-like [K03283]
- 115561054: uncharacterized protein LOC115561054 [K03283]
- 115561060: uncharacterized protein LOC115561060 [K03283]
- 115561070: uncharacterized protein LOC115561070 [K03283]
- 115561101: LOW QUALITY PROTEIN: heat shock 70 kDa protein-like [K03283]
- 115554702: C-C chemokine receptor type 1-like [K04180]
- cxcr4 (115533262): (RefSeq) C-X-C chemokine receptor type 4 [K04189]
- 115549499: C-X-C chemokine receptor type 4-like [K04189]
- pard3aa (115537327): LOW QUALITY PROTEIN: partitioning defective 3 homolog [K04237]
- pdgfra (115555724): platelet-derived growth factor receptor alpha [K04363; EC 2.7.10.1]
- 115535727: TGF-beta receptor type-2-like [K04388; EC 2.7.11.30]
- cdc42 (115540915): cell division control protein 42 homolog isoform X1 [K04393]
- 115549209: cell division control protein 42 homolog isoform X1 [K04393]
- cdc42l (115553989): cell division control protein 42 homolog [K04393]
- arrb2a (115547508): arrestin red cell isoform X1 [K04439]
- arrb1 (115561160): beta-arrestin-1 [K04439]
- smad2 (115545203): mothers against decapentaplegic homolog 2 [K04500]
- rhoab (115531057): transforming protein RhoA-like [K04513]
- 115553663: rho-related GTP-binding protein RhoA-D [K04513]
- 115555749: rho-related GTP-binding protein RhoA-C [K04513]
- 115557462: rho-related GTP-binding protein RhoA-B [K04513]
- clta (115540404): (RefSeq) clathrin light chain A isoform X1 [K04644]
- cltb (115551879): clathrin light chain B-like isoform X1 [K04645]
- cltcl1 (115545475): clathrin heavy chain 1-like isoform X1 [K04646]
- cltca (115546585): (RefSeq) clathrin heavy chain 1 isoform X1 [K04646]
- 115561405: clathrin heavy chain 1-like isoform X1 [K04646]
- tgfbr1b (115537411): TGF-beta receptor type-1 [K04674; EC 2.7.11.30]
- smurf1 (115538764): (RefSeq) E3 ubiquitin-protein ligase SMURF1 isoform X1 [K04678; EC 2.3.2.26]
- smurf2 (115560469): (RefSeq) E3 ubiquitin-protein ligase SMURF2 isoform X1 [K04678; EC 2.3.2.26]
- stam2 (115532919): (RefSeq) signal transducing adapter molecule 2 [K04705]
- stam (115549514): (RefSeq) signal transducing adapter molecule 1 [K04705]
- cbl (115528920): (RefSeq) E3 ubiquitin-protein ligase CBL [K04707; EC 2.3.2.27]
- 115546788: E3 ubiquitin-protein ligase CBL-like isoform X1 [K04707; EC 2.3.2.27]
- 115533175: C-X-C chemokine receptor type 2-like isoform X1 [K05050]
- 115542249: C-X-C chemokine receptor type 2-like [K05050]
- igf1ra (115550548): insulin-like growth factor 1 receptor [K05087; EC 2.7.10.1]
- fgfr2 (115560514): fibroblast growth factor receptor 2 [K05093; EC 2.7.10.1]
- fgfr3 (115544463): fibroblast growth factor receptor 3 [K05094; EC 2.7.10.1]
- itchb (115550784): E3 ubiquitin-protein ligase Itchy-like isoform X1 [K05632; EC 2.3.2.26]
- itcha (115556771): E3 ubiquitin-protein ligase Itchy-like isoform X1 [K05632; EC 2.3.2.26]
- wwp1 (115536982): (RefSeq) NEDD4-like E3 ubiquitin-protein ligase WWP1 isoform X1 [K05633; EC 2.3.2.26]
- src (115552668): proto-oncogene tyrosine-protein kinase Src isoform X1 [K05704; EC 2.7.10.2]
- src (115556811): (RefSeq) proto-oncogene tyrosine-protein kinase Src isoform X1 [K05704; EC 2.7.10.2]
- git1 (115528910): (RefSeq) ARF GTPase-activating protein GIT1 isoform X1 [K05737]
- arpc5b (115555366): (RefSeq) actin-related protein 2\/3 complex subunit 5 [K05754]
- 115555591: actin-related protein 2\/3 complex subunit 4-like [K05755]
- arpc4 (115557026): actin-related protein 2\/3 complex subunit 4 [K05755]
- arpc3 (115541547): (RefSeq) actin-related protein 2\/3 complex subunit 3 [K05756]
- zgc:86896 (115534683): actin-related protein 2\/3 complex subunit 1A-like [K05757]
- arpc1b (115540936): actin-related protein 2\/3 complex subunit 1B-A-like [K05757]
- arpc1a (115540938): actin-related protein 2\/3 complex subunit 1A [K05757]
- arpc2 (115542038): (RefSeq) actin-related protein 2\/3 complex subunit 2 [K05758]
- prkci (115548919): atypical protein kinase C iota type [K06069; EC 2.7.11.13]
- 115551042: partitioning defective 6 homolog alpha-like [K06093]
- cav1 (115550629): (RefSeq) caveolin-1 isoform X1 [K06278]
- tfr1b (115537235): transferrin receptor protein 1-like [K06503]
- tfr1a (115549275): transferrin receptor protein 1-like [K06503]
- igf2r (115534230): insulin-like growth factor 2 receptor [K06564]
- mdm2 (115542462): (RefSeq) LOW QUALITY PROTEIN: E3 ubiquitin-protein ligase Mdm2 [K06643; EC 2.3.2.27]
- 115535455: class I histocompatibility antigen, F10 alpha chain-like isoform X1 [K06751]
- 115535618: major histocompatibility complex class I-related gene protein-like [K06751]
- 115539352: major histocompatibility complex class I-related gene protein-like [K06751]
- rab35b (115545933): (RefSeq) ras-related protein Rab-35 [K07876]
- si:dkey-16l2.16 (115559043): ras-related protein Rab-35-like [K07876]
- rab4a (115558398): (RefSeq) ras-related protein Rab-4A isoform X1 [K07879]
- 115535339: ras-related protein Rab-5A [K07887]
- rab5ab (115553903): LOW QUALITY PROTEIN: ras-related protein Rab-5A-like [K07887]
- rab5b (115532770): ras-related protein Rab-5B-like [K07888]
- 115531050: ras-related protein Rab-5C-like [K07889]
- rab5c (115532521): (RefSeq) ras-related protein Rab-5C [K07889]
- rab31 (115549666): (RefSeq) ras-related protein Rab-31 [K07891]
- rab22a (115557503): (RefSeq) ras-related protein Rab-22A [K07891]
- 115556538: ras-related protein rab7 [K07897; EC 3.6.5.2]
- si:dkey-13a21.4 (115556786): ras-related protein rab7-like [K07897; EC 3.6.5.2]
- 115557352: ras-related protein rab7-like [K07897; EC 3.6.5.2]
- rab8a (115548818): ras-related protein Rab-8A [K07901]
- rab10 (115534149): (RefSeq) ras-related protein Rab-10 [K07903]
- rab11a (115551204): ras-related protein Rab-11A-like [K07904]
- rab11al (115553516): ras-related protein Rab-11A-like [K07904]
- 115558659: ras-related protein Rab-11A [K07904]
- rab11bb (115549210): ras-related protein Rab-11B [K07905]
- 115555203: ras-related protein Rab-11B-like [K07905]
- 115555445: ras-related protein Rab-11B-like [K07905]
- 115531119: ADP-ribosylation factor 2-like [K07937]
- arf1 (115548297): (RefSeq) ADP-ribosylation factor 1 [K07938]
- arf3a (115550466): ADP-ribosylation factor 3 [K07938]
- arf3b (115557418): ADP-ribosylation factor 3-like isoform X1 [K07938]
- 115542707: ADP-ribosylation factor 5-like [K07939]
- 115550729: ADP-ribosylation factor 4 [K07939]
- arf6a (115534077): ADP-ribosylation factor 6-like [K07941]
- arf6b (115544443): ADP-ribosylation factor 6 [K07941]
- grk6 (115546901): G protein-coupled receptor kinase 6 isoform X1 [K08291; EC 2.7.11.16]
- dnajc6 (115556158): (RefSeq) putative tyrosine-protein phosphatase auxilin isoform X1 [K09526]
- 115536157: F-actin-capping protein subunit alpha-2-like [K10364]
- capza2 (115550426): (RefSeq) F-actin-capping protein subunit alpha-2 [K10364]
- capza1b (115551875): F-actin-capping protein subunit alpha-1-like [K10364]
- capzb (115557456): (RefSeq) F-actin-capping protein subunit beta isoform X1 [K10365]
- kif5c (115533607): kinesin heavy chain-like [K10396; EC 5.6.1.3]
- 115538418: kinesin-1 heavy chain-like isoform X1 [K10396; EC 5.6.1.3]
- 115541787: kinesin heavy chain-like isoform X1 [K10396; EC 5.6.1.3]
- 115542493: kinesin heavy chain-like [K10396; EC 5.6.1.3]
- 115548787: kinesin-1 heavy chain isoform X1 [K10396; EC 5.6.1.3]
- kif5ab (115557152): (RefSeq) kinesin heavy chain [K10396; EC 5.6.1.3]
- nedd4a (115558613): (RefSeq) E3 ubiquitin-protein ligase NEDD4 isoform X1 [K10591; EC 2.3.2.26]
- sh3gl2b (115529164): endophilin-A1-like [K11247]
- sh3gl2a (115540846): endophilin-A1-like isoform X1 [K11247]
- 115549453: endophilin-A2-like isoform X1 [K11247]
- sh3gl1b (115555499): (RefSeq) endophilin-A2 [K11247]
- sh3gl3a (115558693): endophilin-A3-like [K11247]
- sh3glb1a (115537039): endophilin-B1-like [K11248]
- 115544369: endophilin-B1-like [K11248]
- ap2a1 (115558241): LOW QUALITY PROTEIN: AP-2 complex subunit alpha-2-like [K11824]
- 115558380: AP-2 complex subunit alpha-2 isoform X1 [K11824]
- 115546892: LOW QUALITY PROTEIN: AP-1 complex subunit beta-1-like [K11825]
- 115549660: AP-2 complex subunit mu-A isoform X1 [K11826]
- ap2m1b (115561448): AP-2 complex subunit mu-A-like isoform X1 [K11826]
- ap2s1 (115528961): (RefSeq) AP-2 complex subunit sigma [K11827]
- usp8 (115558379): (RefSeq) ubiquitin carboxyl-terminal hydrolase 8 [K11839; EC 3.4.19.12]
- stambp (115546054): (RefSeq) STAM-binding protein isoform X1 [K11866; EC 3.4.19.12]
- rnf41 (115545187): (RefSeq) E3 ubiquitin-protein ligase NRDP1 [K11981; EC 2.3.2.27]
- hgs (115531016): (RefSeq) hepatocyte growth factor-regulated tyrosine kinase substrate isoform X1 [K12182]
- tsg101a (115551130): (RefSeq) tumor susceptibility gene 101 protein [K12183]
- vps28 (115535645): (RefSeq) vacuolar protein sorting-associated protein 28 homolog isoform X1 [K12184]
- vps37c (115539969): vacuolar protein sorting-associated protein 37C-like [K12185]
- vps37a (115540280): (RefSeq) vacuolar protein sorting-associated protein 37A [K12185]
- vps37d (115546838): (RefSeq) vacuolar protein sorting-associated protein 37D [K12185]
- vps37ba (115553465): (RefSeq) vacuolar protein sorting-associated protein 37B [K12185]
- 115561721: vacuolar protein sorting-associated protein 37B-like [K12185]
- mvb12a (115540700): (RefSeq) multivesicular body subunit 12A isoform X1 [K12186]
- mvb12ba (115542119): (RefSeq) multivesicular body subunit 12B isoform X1 [K12186]
- mvb12bb (115545415): multivesicular body subunit 12B-like isoform X1 [K12186]
- snf8 (115531044): (RefSeq) vacuolar-sorting protein SNF8 [K12188]
- vps25 (115531440): (RefSeq) LOW QUALITY PROTEIN: vacuolar protein-sorting-associated protein 25 [K12189]
- vps36 (115546551): (RefSeq) vacuolar protein-sorting-associated protein 36 isoform X1 [K12190]
- chmp2a (115531049): (RefSeq) charged multivesicular body protein 2a [K12191]
- chmp2ba (115533241): (RefSeq) charged multivesicular body protein 2b [K12192]
- chmp3 (115544007): (RefSeq) charged multivesicular body protein 3 isoform X1 [K12193]
- chmp4b (115541418): (RefSeq) charged multivesicular body protein 4b [K12194]
- 115557320: charged multivesicular body protein 4b-like isoform X1 [K12194]
- 115530624: charged multivesicular body protein 6-like [K12195]
- 115559442: charged multivesicular body protein 6-like [K12195]
- vps4b (115548184): (RefSeq) vacuolar protein sorting-associated protein 4B isoform X1 [K12196]
- vps4a (115551106): (RefSeq) vacuolar protein sorting-associated protein 4A [K12196]
- 115556024: vacuolar protein sorting-associated protein 4B-like [K12196]
- chmp1b (115547313): charged multivesicular body protein 1b-like isoform X1 [K12197]
- chmp1a (115551108): (RefSeq) charged multivesicular body protein 1a [K12197]
- 115552780: charged multivesicular body protein 1b [K12197]
- chmp5b (115537166): charged multivesicular body protein 5 [K12198]
- chmp5a (115549536): charged multivesicular body protein 5-like [K12198]
- vta1 (115534216): (RefSeq) vacuolar protein sorting-associated protein VTA1 homolog isoform X1 [K12199]
- pdcd6ip (115535378): (RefSeq) programmed cell death 6-interacting protein isoform X1 [K12200]
- 115560679: EH domain-containing protein 2-like [K12469]
- ehd2b (115560805): (RefSeq) EH domain-containing protein 2 isoform X1 [K12469]
- sh3kbp1 (115537482): (RefSeq) SH3 domain-containing kinase-binding protein 1 isoform X1 [K12470]
- epn3a (115528876): (RefSeq) epsin-3 isoform X1 [K12471]
- epn3b (115540620): epsin-3-like [K12471]
- epn1a (115553483): epsin-1-like isoform X1 [K12471]
- epn2 (115559820): (RefSeq) epsin-2 isoform X1 [K12471]
- 115548377: epidermal growth factor receptor substrate 15-like 1 isoform X1 [K12472]
- 115549570: uncharacterized protein LOC115549570 isoform X1 [K12472]
- eps15 (115555106): (RefSeq) epidermal growth factor receptor substrate 15 isoform X1 [K12472]
- eps15l1a (115555646): (RefSeq) epidermal growth factor receptor substrate 15-like 1 isoform X1 [K12472]
- ldlra (115532951): (RefSeq) low-density lipoprotein receptor [K12473]
- ldlrb (115541073): low-density lipoprotein receptor-like [K12473]
- si:dkey-19b23.8 (115529104): uncharacterized protein LOC115529104 [K12474]
- si:dkey-71h2.2 (115534816): low density lipoprotein receptor adapter protein 1-like isoform X1 [K12474]
- ldlrap1a (115535977): low density lipoprotein receptor adapter protein 1-B-like isoform X1 [K12474]
- ldlrap1b (115543709): (RefSeq) low density lipoprotein receptor adapter protein 1 isoform X1 [K12474]
- dab2 (115541951): (RefSeq) disabled homolog 2 isoform X1 [K12475]
- ehd3 (115534803): EH domain-containing protein 3 isoform X1 [K12476]
- ehd4 (115543785): EH domain-containing protein 4-like [K12477]
- eea1 (115550264): (RefSeq) early endosome antigen 1 isoform X1 [K12478]
- vps45 (115535412): (RefSeq) vacuolar protein sorting-associated protein 45 isoform X1 [K12479]
- rabep1 (115546837): (RefSeq) rab GTPase-binding effector protein 1 [K12480]
- rbsn (115535419): (RefSeq) rabenosyn-5 [K12481]
- rufy1 (115552063): RUN and FYVE domain-containing protein 1-like isoform X1 [K12482]
- rufy2 (115558783): (RefSeq) RUN and FYVE domain-containing protein 2 isoform X1 [K12482]
- ehd1a (115551903): EH domain-containing protein 1-like [K12483]
- 115538580: rab11 family-interacting protein 2-like [K12484]
- 115538581: rab11 family-interacting protein 2-like [K12484]
- rab11fip1b (115542725): serine\/arginine repetitive matrix protein 1-like isoform X1 [K12484]
- rab11fip5a (115543445): rab11 family-interacting protein 1-like isoform X1 [K12484]
- rab11fip1a (115545097): rab11 family-interacting protein 1-like [K12484]
- rab11fip5b (115552836): (RefSeq) rab11 family-interacting protein 5 isoform X1 [K12484]
- rab11fip3 (115531003): (RefSeq) rab11 family-interacting protein 3 isoform X1 [K12485]
- rab11fip4a (115536196): rab11 family-interacting protein 4A-like isoform X1 [K12485]
- rab11fip4b (115540236): (RefSeq) rab11 family-interacting protein 4 isoform X1 [K12485]
- smap2 (115535861): stromal membrane-associated protein 2-like [K12486]
- 115539741: stromal membrane-associated protein 1-like [K12486]
- smap1 (115560219): stromal membrane-associated protein 1-like isoform X1 [K12486]
- git2b (115541360): ARF GTPase-activating protein GIT2-like isoform X1 [K12487]
- git2a (115546016): ARF GTPase-activating protein GIT2-like isoform X1 [K12487]
- asap2b (115534518): arf-GAP with SH3 domain, ANK repeat and PH domain-containing protein 2-like isoform X1 [K12488]
- asap1b (115537100): (RefSeq) arf-GAP with SH3 domain, ANK repeat and PH domain-containing protein 1 isoform X1 [K12488]
- asap2a (115543653): (RefSeq) arf-GAP with SH3 domain, ANK repeat and PH domain-containing protein 2 isoform X1 [K12488]
- asap3 (115543737): arf-GAP with SH3 domain, ANK repeat and PH domain-containing protein 3-like isoform X1 [K12488]
- asap1a (115549129): arf-GAP with SH3 domain, ANK repeat and PH domain-containing protein 1-like isoform X1 [K12488]
- acap1 (115529778): (RefSeq) arf-GAP with coiled-coil, ANK repeat and PH domain-containing protein 1 [K12489]
- acap3a (115545206): (RefSeq) arf-GAP with coiled-coil, ANK repeat and PH domain-containing protein 3 isoform X1 [K12489]
- acap2 (115555096): (RefSeq) arf-GAP with coiled-coil, ANK repeat and PH domain-containing protein 2 [K12489]
- 115556561: LOW QUALITY PROTEIN: arf-GAP with coiled-coil, ANK repeat and PH domain-containing protein 3-like [K12489]
- arap3 (115552150): (RefSeq) LOW QUALITY PROTEIN: arf-GAP with Rho-GAP domain, ANK repeat and PH domain-containing protein 3 [K12490]
- agap1 (115542267): (RefSeq) arf-GAP with GTPase, ANK repeat and PH domain-containing protein 1 isoform X1 [K12491]
- 115548258: arf-GAP with GTPase, ANK repeat and PH domain-containing protein 3-like [K12491]
- arfgap1 (115556679): (RefSeq) ADP-ribosylation factor GTPase-activating protein 1 isoform X1 [K12492]
- arfgap3 (115532363): (RefSeq) ADP-ribosylation factor GTPase-activating protein 3 isoform X1 [K12493]
- arfgap2 (115558655): (RefSeq) ADP-ribosylation factor GTPase-activating protein 2 [K12493]
- 115531718: uncharacterized protein LOC115531718 [K12494]
- 115541606: PH and SEC7 domain-containing protein 2-like [K12494]
- psd2 (115551880): PH and SEC7 domain-containing protein 2-like [K12494]
- 115559665: PH and SEC7 domain-containing protein 1-like [K12494]
- iqsec3a (115532551): IQ motif and SEC7 domain-containing protein 3-like [K12495]
- iqsec1a (115544363): (RefSeq) IQ motif and SEC7 domain-containing protein 1 isoform X1 [K12495]
- iqsec2b (115550423): IQ motif and SEC7 domain-containing protein 2-like isoform X1 [K12495]
- 115550662: LOW QUALITY PROTEIN: IQ motif and SEC7 domain-containing protein 1-like [K12495]
- iqsec3b (115551404): LOW QUALITY PROTEIN: IQ motif and SEC7 domain-containing protein 3-like [K12495]
- bin1a (115533211): LOW QUALITY PROTEIN: myc box-dependent-interacting protein 1-like [K12562]
- bin1b (115547306): myc box-dependent-interacting protein 1-like isoform X1 [K12562]
- amph (115549167): amphiphysin-like isoform X1 [K12562]
- cav4b (115541306): caveolin-2-like [K12958]
- cav2 (115550630): (RefSeq) caveolin-2 [K12958]
- 115557039: caveolin-2-like [K12958]
- cav4a (115557762): caveolin-2-like [K12958]
- cav3 (115557040): (RefSeq) caveolin-3 [K12959]
- nedd4l (115532483): (RefSeq) E3 ubiquitin-protein ligase NEDD4-like isoform X1 [K13305; EC 2.3.2.26]
- folr (115561632): folate receptor [K13649]
- pip5kl1 (115542606): phosphatidylinositol-4-phosphate 5-kinase-like protein 1 [K13712; EC 2.7.1.68]
- 115553469: phosphatidylinositol-4-phosphate 5-kinase-like protein 1 [K13712; EC 2.7.1.68]
- chmp7 (115545584): (RefSeq) charged multivesicular body protein 7 [K15053]
- zgc:101810 (115529793): actin-related protein 2-A-like [K17260]
- actr2 (115539982): (RefSeq) actin-related protein 2 [K17260]
- agap2 (115541080): arf-GAP with GTPase, ANK repeat and PH domain-containing protein 1-like isoform X1 [K17848]
- 115557634: arf-GAP with GTPase, ANK repeat and PH domain-containing protein 1-like isoform X1 [K17848]
- snx1a (115550935): sorting nexin-1-like isoform X1 [K17917]
- snx2 (115553851): (RefSeq) sorting nexin-2 isoform X1 [K17917]
- snx1b (115559262): (RefSeq) sorting nexin-1 isoform X1 [K17917]
- snx3 (115533997): (RefSeq) sorting nexin-3 [K17918]
- snx12 (115547906): sorting nexin-12 isoform X1 [K17918]
- 115533014: sorting nexin-4-like [K17919]
- 115542989: sorting nexin-4-like [K17919]
- snx6 (115544404): (RefSeq) sorting nexin-6 isoform X1 [K17920]
- si:dkey-28n18.9 (115557548): sorting nexin-6-like [K17920]
- snx5 (115559792): (RefSeq) sorting nexin-5 [K17920]
- arap1 (115561694): (RefSeq) arf-GAP with Rho-GAP domain, ANK repeat and PH domain-containing protein 1 isoform X1 [K18439]
- arap2 (115538231): arf-GAP with Rho-GAP domain, ANK repeat and PH domain-containing protein 2-like [K18440]
- 115547973: arf-GAP with Rho-GAP domain, ANK repeat and PH domain-containing protein 1-like isoform X1 [K18440]
- 115531165: cytohesin-1 isoform X1 [K18441]
- cyth3 (115531429): (RefSeq) cytohesin-3 [K18441]
- 115532136: cytohesin-3-like isoform X1 [K18441]
- 115534424: cytohesin-3-like [K18441]
- cyth4b (115540354): cytohesin-4-like isoform X1 [K18441]
- cyth2 (115553965): (RefSeq) cytohesin-2 [K18441]
- cyth1a (115556697): LOW QUALITY PROTEIN: cytohesin-1-like [K18441]
- arfgef1 (115537716): (RefSeq) brefeldin A-inhibited guanine nucleotide-exchange protein 1 [K18442]
- arfgef2 (115550599): (RefSeq) brefeldin A-inhibited guanine nucleotide-exchange protein 2 [K18442]
- gbf1 (115559526): (RefSeq) Golgi-specific brefeldin A-resistance guanine nucleotide exchange factor 1 isoform X1 [K18443]
- wash1 (115550514): (RefSeq) LOW QUALITY PROTEIN: WASH complex subunit 1 [K18461]
- washc2c (115559646): WASH complex subunit 2-like isoform X1 [K18462]
- washc3 (115532394): (RefSeq) WASH complex subunit 3 [K18463]
- washc5 (115553621): (RefSeq) WASH complex subunit 5 [K18464]
- washc4 (115551245): (RefSeq) WASH complex subunit 4 [K18465]
- vps26bl (115547894): vacuolar protein sorting-associated protein 26B-like [K18466]
- vps26a (115558422): (RefSeq) vacuolar protein sorting-associated protein 26A [K18466]
- vps26b (115561375): (RefSeq) vacuolar protein sorting-associated protein 26B [K18466]
- vps29 (115543651): (RefSeq) vacuolar protein sorting-associated protein 29 isoform X1 [K18467]
- vps35 (115558449): (RefSeq) vacuolar protein sorting-associated protein 35 [K18468]
- actr3 (115529846): (RefSeq) actin-related protein 3 [K18584]
- actr3b (115537291): actin-related protein 3B-like isoform X1 [K18584]
- 115543077: actin-related protein 3-like [K18584]
- prkcz (115544004): atypical protein kinase C zeta type [K18952; EC 2.7.11.13]
- sparta (115547621): spartin [K19366]
- spartb (115561439): spartin [K19366]
- spg21 (115558529): maspardin [K19367]
- zfyve27 (115540614): protrudin [K19368]
- 115534817: LOW QUALITY PROTEIN: WAS\/WASL-interacting protein family member 2-like [K19475]
- wipf3 (115536073): (RefSeq) LOW QUALITY PROTEIN: WAS\/WASL-interacting protein family member 3 [K19475]
- wipf2a (115539703): WAS\/WASL-interacting protein family member 2-like [K19475]
- wipf1b (115560393): (RefSeq) WAS\/WASL-interacting protein family member 1 [K19475]
- ist1 (115558788): vacuolar protein sorting-associated protein IST1 [K19476]
- sh3glb2b (115542133): (RefSeq) endophilin-B2 isoform X1 [K21269]
- 115553470: endophilin-B2-like isoform X1 [K21269]
- cblb (115547366): (RefSeq) E3 ubiquitin-protein ligase CBL-B isoform X1 [K22517; EC 2.3.2.27]
- cblc (115553669): (RefSeq) E3 ubiquitin-protein ligase CBL-C [K22518; EC 2.3.2.27]
- dnm2a (115529843): (RefSeq) LOW QUALITY PROTEIN: dynamin-2 [K23484; EC 3.6.5.5]
- dnm2b (115539900): dynamin-2-like isoform X1 [K23484; EC 3.6.5.5]
- smad3a (115558752): mothers against decapentaplegic homolog 3 [K23605]
- 115532085: neural Wiskott-Aldrich syndrome protein-like isoform X1 [K23612]
- chmp4c (115537579): charged multivesicular body protein 4c-like [K24782]
